Aminosugar metabolism in Bifidobacterium indicum LMG 11587 DSM 20214
Subsystem of AGORA2 Bifidobacterium indicum LMG 11587 DSM 20214, a genome-scale metabolic model of Bifidobacterium indicum LMG 11587 DSM 20214, version 2.01. It holds 7 reactions and 5 genes.

1. Glutamine-Fructose-6-Phosphate Transaminase, EC 2.6.1.16
   D-Fructose 6-phosphate + L-glutamine → D-Glucosamine 6-phosphate + L-glutamate  (cytosol)
   Genes: BINDI_RS04985
   MetaNetX MNXR100107

2. UDP-N-Acetylglucosamine Diphosphorylase, EC 2.7.7.23
   N-Acetyl-D-glucosamine 1-phosphate + H+ + UTP → Diphosphate + UDP-N-acetyl-alpha-D-glucosamine(2-)  (cytosol)
   Genes: BINDI_RS02820 and BINDI_RS02820
   MetaNetX MNXR105033

3. UDP-N-acetylglucosamine 2-epimerase, EC 5.1.3.14
   UDP-N-acetyl-alpha-D-glucosamine(2-) ⇌ UDP-N-acetyl-D-mannosamine  (cytosol)
   MetaNetX MNXR55976

4. beta-1,4-N-acetylmannosaminyltransferase, EC 2.4.1.187
   UDP-N-acetyl-D-mannosamine + Undecaprenyl diphospho N-acetyl-glucosamine ⇌ N-Acetyl-beta-D-mannosaminyl-1,4-N-acetyl-D- glucosaminyldiphosphoundecaprenol + H+ + UDP  (cytosol)
   MetaNetX MNXR71097

5. UDP-N-Acetylglucosamine 4-Epimerase, EC 5.1.3.7
   UDP-N-acetyl-alpha-D-glucosamine(2-) ⇌ UDP-N-acetyl-D-galactosamine(2-)  (cytosol)
   Genes: BINDI_RS05205
   MetaNetX MNXR55978

6. UDP-N-acetylglucosamine 1-carboxyvinyltransferase (EC 2.5.1.7)
   Phosphoenolpyruvate + UDP-N-acetyl-alpha-D-glucosamine(2-) ⇌ phosphate + UDP-N-acetyl-3-O-(1-carboxyvinyl)-D-glucosamine  (cytosol)
   Genes: BINDI_RS01130
   MetaNetX MNXR55980

7. UDPgalactopyranose mutase, EC 5.4.99.9
   UDP-D-galactose(2-) → UDP-D-galacto-1,4-furanose  (cytosol)
   Genes: BINDI_RS06410
   MetaNetX MNXR55999

Genes: BINDI_RS04985, BINDI_RS05205, BINDI_RS01130, BINDI_RS02820, BINDI_RS06410